Ubiquinone biosynthesis in Methylophaga frappieri

Class: Cofactor biosynthesis. Proteins placed by automatic annotation (unreviewed entries).

Member: chorismate lyase (EC 4.1.3.40). Genes: ubiC (Q7C_1322, I1YHS9)
  chorismate = 4-hydroxybenzoate + pyruvate [RHEA:16505]
Member: 4-hydroxybenzoate polyprenyltransferase (EC 2.5.1.39). Genes: ubiA (Q7C_1321, I1YHS8)
  all-trans-octaprenyl diphosphate + 4-hydroxybenzoate = 4-hydroxy-3-(all-trans-octaprenyl)benzoate + diphosphate [RHEA:27782]
Member: 2-methoxy-6-polyprenyl-1,4-benzoquinol methylase (EC 2.1.1.201); demethylmenaquinone methyltransferase (EC 2.1.1.163). Genes: ubiE (Q7C_2375, I1YKR6)
  a 2-methoxy-6-(all-trans-polyprenyl)benzene-1,4-diol + S-adenosyl-L-methionine = a 5-methoxy-2-methyl-3-(all-trans-polyprenyl)benzene-1,4-diol + S-adenosyl-L-homocysteine + H(+) [RHEA:28286]
  a 2-demethylmenaquinol + S-adenosyl-L-methionine = a menaquinol + S-adenosyl-L-homocysteine + H(+) [RHEA:42640]
Member: 4-hydroxy-3-polyprenylbenzoate decarboxylase (EC 4.1.1.98). Genes: ubiD (Q7C_1470, I1YI76)
  a 4-hydroxy-3-(all-trans-polyprenyl)benzoate + H(+) = a 2-(all-trans-polyprenyl)phenol + CO2 [RHEA:41680]
Member: 3-demethylubiquinol 3-O-methyltransferase (EC 2.1.1.64); 2-polyprenyl-6-hydroxyphenol methylase (EC 2.1.1.222). Genes: ubiG (Q7C_985, I1YGW1)
  a 3-demethylubiquinol + S-adenosyl-L-methionine = a ubiquinol + S-adenosyl-L-homocysteine + H(+) [RHEA:44380]
  a 3-(all-trans-polyprenyl)benzene-1,2-diol + S-adenosyl-L-methionine = a 2-methoxy-6-(all-trans-polyprenyl)phenol + S-adenosyl-L-homocysteine + H(+) [RHEA:31411]
Member: 3-demethoxyubiquinol 3-hydroxylase (EC 1.14.99.60). Genes: coq7 (Q7C_1021, I1YGZ0)
  a 5-methoxy-2-methyl-3-(all-trans-polyprenyl)benzene-1,4-diol + AH2 + O2 = a 3-demethylubiquinol + A + H2O [RHEA:50908]
Other members. Genes: ubiK (Q7C_1126, I1YH88), Q7C_1236 (I1YHJ3), Q7C_1237 (I1YHJ4), ubiB (Q7C_2373, I1YKR4), ubiJ (Q7C_2374, I1YKR5)
